MapMan bin: Lipid metabolism > fatty acid biosynthesis > citrate shuttle > cytosolic NADP-dependent malic enzyme
Species: Oryza alta
Database: MapMan bin assignment (PLAZA 5.0)
Identifier: 5.1.1.4
Parent bin: Lipid metabolism > fatty acid biosynthesis > citrate shuttle

Genes assigned to this bin (7):
GWHGAZTO004819, GWHGAZTO005003, GWHGAZTO033096, GWHGAZTO040850, GWHGAZTO053610, GWHGAZTO057160, GWHGAZTO082108
